Menaquinone biosynthesis in Brachybacterium muris UCD-AY4

Class: Quinol/quinone metabolism. Proteins placed by automatic annotation (unreviewed entries).

Sub-pathway: menaquinol from 1,4-dihydroxy-2-naphthoate
Step 1 of 2: 1,4-dihydroxy-2-naphthoate polyprenyltransferase (EC 2.5.1.74). Genes: menA (D641_0100835, A0A022L1A8)
  an all-trans-polyprenyl diphosphate + 1,4-dihydroxy-2-naphthoate + H(+) = a 2-demethylmenaquinol + CO2 + diphosphate [RHEA:26478]
Step 2 of 2: demethylmenaquinone methyltransferase (EC 2.1.1.163). Genes: menG (D641_0114260, A0A022KV87)
  a 2-demethylmenaquinol + S-adenosyl-L-methionine = a menaquinol + S-adenosyl-L-homocysteine + H(+) [RHEA:42640]

Not placed at a step:
Member: o-succinylbenzoate synthase (EC 4.2.1.113). Genes: menC (D641_0100865, A0A022L0R7)
  (1R,6R)-6-hydroxy-2-succinyl-cyclohexa-2,4-diene-1-carboxylate = 2-succinylbenzoate + H2O [RHEA:10196]
Member: 2-succinyl-5-enolpyruvyl-6-hydroxy-3-cyclohexene-1-carboxylic-acid synthase (EC 2.2.1.9). Genes: menD (D641_0100870, A0A022L517)
  isochorismate + 2-oxoglutarate + H(+) = 5-enolpyruvoyl-6-hydroxy-2-succinyl-cyclohex-3-ene-1-carboxylate + CO2 [RHEA:25593]
Member: 1,4-dihydroxy-2-naphthoyl-CoA synthase (EC 4.1.3.36). Genes: menB (D641_0100845, A0A022L513)
  2-succinylbenzoyl-CoA + H(+) = 1,4-dihydroxy-2-naphthoyl-CoA + H2O [RHEA:26562]
